Organism: Cyanobacterium stanieri PCC 7202. Proteins placed by automatic annotation (unreviewed entries).

Sub-pathway: UDP-alpha-D-glucuronate from UDP-alpha-D-glucose
Step 1 of 1: UDP-glucose 6-dehydrogenase (EC 1.1.1.22). Genes: Cyast_0885 (K9YK57)
  UDP-alpha-D-glucose + 2 NAD(+) + H2O = UDP-alpha-D-glucuronate + 2 NADH + 3 H(+) [RHEA:23596]

Pathway: UDP-alpha-D-glucuronate biosynthesis (nucleotide-sugar biosynthesis) in Cyanobacterium stanieri PCC 7202.
